Coenzyme A biosynthesis in Chitinophaga rupis

Class: Cofactor biosynthesis. Proteins placed by automatic annotation (unreviewed entries).

Sub-pathway: CoA from (R)-pantothenate
Step 1 of 5: pantothenate kinase (EC 2.7.1.33). Genes: coaA (SAMN04488505_103357, A0A1H7VKJ0)
  (R)-pantothenate + ATP = (R)-4'-phosphopantothenate + ADP + H(+) [RHEA:16373]
Step 3 of 5: phosphopantothenoylcysteine decarboxylase (EC 4.1.1.36); phosphopantothenate--cysteine ligase (CTP) (EC 6.3.2.5). Genes: coaBC (SAMN04488505_106319, A0A1H8BRE9)
  N-[(R)-4-phosphopantothenoyl]-L-cysteine + H(+) = (R)-4'-phosphopantetheine + CO2 [RHEA:16793]
  (R)-4'-phosphopantothenate + L-cysteine + CTP = N-[(R)-4-phosphopantothenoyl]-L-cysteine + CMP + diphosphate + H(+) [RHEA:19397]
Step 4 of 5: pantetheine-phosphate adenylyltransferase (EC 2.7.7.3). Genes: coaD (SAMN04488505_104172, A0A1H7XRU8)
  (R)-4'-phosphopantetheine + ATP + H(+) = 3'-dephospho-CoA + diphosphate [RHEA:19801]
Step 5 of 5: dephospho-CoA kinase (EC 2.7.1.24). Genes: coaE (SAMN04488505_104196, A0A1H7XU52)
  3'-dephospho-CoA + ATP = ADP + CoA + H(+) [RHEA:18245]
